L-methionine biosynthesis via de novo pathway in Terasakiella magnetica

Class: Amino-acid biosynthesis. Proteins placed by automatic annotation (unreviewed entries).

Sub-pathway: L-homocysteine from O-succinyl-L-homoserine
Step 1 of 1. Genes: metZ (MTBPR1_40190, A0A1C3RIR8)
  O-succinyl-L-homoserine + hydrogen sulfide = L-homocysteine + succinate [RHEA:27826]

Sub-pathway: L-homoserine from L-aspartate
Step 1 of 3: aspartate kinase (EC 2.7.2.4). Genes: lysC (MTBPR1_170016, A0A1C3RFL2)
  L-aspartate + ATP = 4-phospho-L-aspartate + ADP [RHEA:23776]
Step 2 of 3: aspartate-semialdehyde dehydrogenase (EC 1.2.1.11). Genes: asd (MTBPR1_40041, A0A1C3RIA8)
  L-aspartate 4-semialdehyde + phosphate + NADP(+) = 4-phospho-L-aspartate + NADPH + H(+) [RHEA:24284]

Sub-pathway: O-acetyl-L-homoserine from L-homoserine
Step 1 of 1: homoserine O-acetyltransferase (EC 2.3.1.31). Genes: metX (MTBPR1_100116, A0A1C3RDY9)
  L-homoserine + acetyl-CoA = O-acetyl-L-homoserine + CoA [RHEA:13701]

Not placed at a step:
Other members. Genes: hom (MTBPR1_10037, A0A1C3RC00)
